# Arginine biosynthesis - Corvus cornix (hooded crow)
KEGG pathway ccw00220
Organism: Corvus cornix (hooded crow) (Eukaryotes > Animals > Birds > Passeriformes)
The steps and any description are KEGG's general ones. This genome's genes are matched to them by orthology.
Class: Metabolism > Amino acid metabolism

## Urea cycle (module M00029, complete in this genome)
1. Ammonia => Carbamoyl phosphate. 2 ATP + Ammonia + CO2 + H2O <=> 2 ADP + Orthophosphate + Carbamoyl phosphate (R00149, EC 6.3.4.16). Catalysed by carbamoyl-phosphate synthase (ammonia): CPS1 (104694540).
2. Carbamoyl phosphate + L-Ornithine => L-Citrulline. Carbamoyl phosphate + L-Ornithine <=> Orthophosphate + L-Citrulline (R01398, EC 2.1.3.3). Catalysed by ornithine carbamoyltransferase: OTC (104686223).
3. L-Citrulline + L-Aspartate => N-(L-Arginino)succinate. ATP + L-Citrulline + L-Aspartate <=> AMP + Diphosphate + N-(L-Arginino)succinate (R01954, EC 6.3.4.5). Catalysed by argininosuccinate synthase: ASS1 (104688304).
4. N-(L-Arginino)succinate => L-Arginine + Fumarate. N-(L-Arginino)succinate <=> Fumarate + L-Arginine (R01086, EC 4.3.2.1). Catalysed by argininosuccinate lyase: 104691081, 104691218.
5. L-Arginine => L-Ornithine + Urea. L-Arginine + H2O <=> L-Ornithine + Urea (R00551, EC 3.5.3.1). Catalysed by arginase: ARG2 (104688335).

## Ornithine-ammonia cycle (module M00978, partly present)
1. Ammonia => L-Glutamine. ATP + L-Glutamate + Ammonia <=> ADP + Orthophosphate + L-Glutamine (R00253, EC 6.3.1.2). Catalysed by glutamine synthetase: 104688229, GLUL (104695478).
2. L-Glutamine => Carbamoyl phosphate. 2 ATP + L-Glutamine + HCO3- + H2O <=> 2 ADP + Orthophosphate + L-Glutamate + Carbamoyl phosphate (R00575, EC 6.3.5.5). Catalysed by carbamoyl-phosphate synthase / aspartate carbamoyltransferase / dihydroorotase: CAD (104684514).
3. Carbamoyl phosphate => L-Citrulline. Reaction R01398 (OTC), as in step 2 of module M00029.
4. L-Citrulline => N-(L-Arginino)succinate. Reaction R01954 (ASS1), as in step 3 of module M00029.
5. N-(L-Arginino)succinate => L-Arginine. Reaction R01086 (104691081, 104691218), as in step 4 of module M00029.
6. L-Arginine => CO2 + Ammonia. Reaction R13308. No gene is listed for this step.

## Further reactions
N-Acetylornithine => L-Ornithine. N-Acetylornithine + H2O <=> Acetate + L-Ornithine (R00669, EC 3.5.1.14). Catalysed by aminoacylase: ACY1 (104683245).
L-Glutamate <=> Ammonia. L-Glutamate + NAD+ + H2O <=> 2-Oxoglutarate + Ammonia + NADH + H+ (R00243, EC 1.4.1.3). Catalysed by glutamate dehydrogenase (NAD(P)+): GLUD1 (104690190).
L-Glutamate <=> Ammonia. L-Glutamate + NADP+ + H2O <=> 2-Oxoglutarate + Ammonia + NADPH + H+ (R00248, EC 1.4.1.3). Catalysed by glutamate dehydrogenase (NAD(P)+): GLUD1.
L-Arginine <=> L-Citrulline. 2 L-Arginine + 4 Oxygen + 3 NADPH + 3 H+ <=> 2 Nitric oxide + 2 L-Citrulline + 3 NADP+ + 4 H2O (R00557, EC 1.14.13.39). Catalysed by nitric-oxide synthase, brain: NOS1 (104695038); nitric-oxide synthase, inducible: NOS2 (104690967).
L-Glutamine => Ammonia. L-Glutamine + H2O <=> L-Glutamate + Ammonia (R00256, EC 3.5.1.2, 6.3.5.5). Catalysed by glutaminase: GLS (104693737); carbamoyl-phosphate synthase / aspartate carbamoyltransferase / dihydroorotase: CAD.
2-Oxoglutarate => L-Glutamate. L-Alanine + 2-Oxoglutarate <=> Pyruvate + L-Glutamate (R00258, EC 2.6.1.2). Catalysed by alanine transaminase: GPT2 (104687442).
2-Oxoglutarate => L-Glutamate. L-Aspartate + 2-Oxoglutarate <=> Oxaloacetate + L-Glutamate (R00355, EC 2.6.1.1). Catalysed by aspartate aminotransferase, cytoplasmic: GOT1 (104697906); aspartate aminotransferase, mitochondrial: GOT2 (104687524).

## Modules complete in this genome
Urea cycle (M00029)
Arginine biosynthesis, ornithine => arginine (M00844)
